Organism: Stenotrophomonas chelatiphaga. Proteins placed by automatic annotation (unreviewed entries).

Sub-pathway: spermidine from putrescine
Step 1 of 1: spermidine synthase (EC 2.5.1.16). Genes: speE (ABB28_10060, A0A0R0D5I5)
  S-adenosyl 3-(methylsulfanyl)propylamine + putrescine = S-methyl-5'-thioadenosine + spermidine + H(+) [RHEA:12721]

Pathway: spermidine biosynthesis (amine and polyamine biosynthesis) in Stenotrophomonas chelatiphaga.
